# Herpes simplex virus 1 infection - Athene cunicularia (burrowing owl)
KEGG pathway acun05168
Organism: Athene cunicularia (burrowing owl) (Eukaryotes > Animals > Birds > Strigiformes)
Derived from the reference map by orthology, which does not show that the pathway is active here.
Only part of this genome's gene assignments is listed here.
Class: Human Diseases > Infectious disease: viral

Interactions and regulation (reference wiring, genes placed by orthology)
  Key: -> activation, -| inhibition, => induced expression, =| repressed expression, --- binding, -+- dissociation, ..> indirect effect, -/- lost interaction, ... state change.
  TNFRSF14 -> TRAF2/TRAF5
  TRAF2/TRAF5 ..> CHUK/IKBKB (phosphorylation)
  CHUK/IKBKB phosphorylates NFKBIA
  ITGB3 -> SRC
  SRC -> SYK
  SYK -> CARD9
  TLR2/113479805 [TLR2] -> MYD88
  MYD88 -> the complex of IRAK4 + TRAF6
  the complex of IRAK4 + TRAF6 -> CHUK; the complex of TAB1/TAB2 + MAP3K7
  the complex of TAB1/TAB2 + MAP3K7 -> CHUK/IKBKB
  CHUK -> IRF7
  IRF7 => IFNK/113490068 [IFNA]
  NFKB1 => 113491430 [BIRC2_3]; NFKB1
  C3 --- C5
  TLR3 -> TICAM1
  TICAM1 -> the complex of IRAK4 + TRAF6
  NFKB1 => 113488139 [IL1B]; IL6; IL12A/IL12B
  RIGI -> MAVS
  MAVS -> the complex of IRAK4 + TRAF6; TRAF3
  TRAF3 -> the complex of IKBKE + TBK1
  the complex of IKBKE + TBK1 -> IRF7 (phosphorylation)
  IFIH1 -> MAVS
  CGAS -> Cyclic GMP-AMP
  Cyclic GMP-AMP -> STING1
  STING1 --- TBK1
  TBK1 -> IRF7
  EIF2AK2 phosphorylates EIF2S1
  PPP1CB/PPP1CC -| EIF2S1 (dephosphorylation)
  2-5A -> RNASEL
  IFNK/113490068 [IFNA] -> IFNAR1/IFNAR2
  IFNAR1/IFNAR2 --- JAK1/TYK2
  JAK1/TYK2 -> STAT1 (phosphorylation)
  STAT1 => EIF2AK2
  IFNG -> IFNGR1/IFNGR2
  IFNGR1/IFNGR2 --- JAK1/JAK2
  JAK1/JAK2 -> STAT1 (phosphorylation)
  113490724 [ABCB2] --- the complex of PDIA3 + CALR3
  the complex of PDIA3 + CALR3 --- 113490617 [MHC1]
  113490617 [MHC1] --- B2M
  SRPK1 -> SRSF1 group (SRSF1, SRSF3, SRSF5, SRSF4, SRSF6, SRSF7, 113480531 [SRSF4_5_6]) (phosphorylation)
  PIK3CA group (PIK3CA, PIK3CB, PIK3CD, PIK3R2, PIK3R1, 113483193 [PIK3R1_2_3]) -> Phosphatidylinositol-3,4,5-trisphosphate
  Phosphatidylinositol-3,4,5-trisphosphate -> AKT3/AKT1/AKT2
  AKT3/AKT1/AKT2 -| the complex of TSC1 + TSC2
  the complex of TSC1 + TSC2 -| RHEB
  RHEB -> MTOR
  FASLG -> 113481795 [TNFRSF6]
  113481795 [TNFRSF6] -> FADD
  FADD -> 113482526 [CASP8]/113482527 [CASP8]
  113482526 [CASP8]/113482527 [CASP8] -> CASP3; BID
  BID -> BAK1
  BAK1 -> 113476288 [CYC]
  113476288 [CYC] -> CASP9
  CASP9 -> CASP3
  113480530 [TNFRSF1A] -> TRADD (indirect effect)
  TRADD -> FADD
  BCL2 -| BAK1
  APAF1 -> CASP9

Genes
  PIK3CA (113483286): phosphatidylinositol 4,5-bisphosphate 3-kinase catalytic subunit alpha isoform [K00922; EC 2.7.1.153]
  PIK3CB (113483483): phosphatidylinositol 4,5-bisphosphate 3-kinase catalytic subunit beta isoform [K00922; EC 2.7.1.153]
  PIK3CD (113487938): phosphatidylinositol 4,5-bisphosphate 3-kinase catalytic subunit delta isoform isoform X1 [K00922; EC 2.7.1.153]
  RNASEL (113482612): ribonuclease L [K01165]
  APAF1 (113491382): apoptotic protease-activating factor [K02084]
  BCL2 (113476058): apoptosis regulator Bcl-2 [K02161]
  CASP3 (113479376): caspase-3 [K02187; EC 3.4.22.56]
  FADD (113481356): FAS-associated death domain protein [K02373]
  NFKB1 (113479867): nuclear factor NF-kappa-B p105 subunit isoform X1 [K02580]
  113483193: phosphatidylinositol 3-kinase regulatory subunit gamma isoform X1 [K02649]
  PIK3R2 (113489298): phosphatidylinositol 3-kinase regulatory subunit beta [K02649]
  PIK3R1 (113489600): phosphatidylinositol 3-kinase regulatory subunit alpha isoform X1 [K02649]
  113480530: LOW QUALITY PROTEIN: tumor necrosis factor receptor superfamily member 1A-like [K03158]
  TRADD (113484484): tumor necrosis factor receptor type 1-associated DEATH domain protein [K03171]
  TRAF2 (113486502): TNF receptor-associated factor 2 [K03173; EC 2.3.2.27]
  TRAF3 (113480589): TNF receptor-associated factor 3 [K03174]
  TRAF6 (113481145): TNF receptor-associated factor 6 [K03175; EC 2.3.2.27]
  EIF2S1 (113480680): eukaryotic translation initiation factor 2 subunit 1 [K03237]
  EIF2B1 (113486126): translation initiation factor eIF-2B subunit alpha [K03239]
  EIF2B5 (113483558): translation initiation factor eIF-2B subunit epsilon [K03240]
  EIF2B3 (113482934): translation initiation factor eIF-2B subunit gamma [K03241]
  EIF2B4 (113478804): translation initiation factor eIF-2B subunit delta [K03680]
  EIF2B2 (113480339): translation initiation factor eIF-2B subunit beta isoform X1 [K03754]
  C3 (113490564): complement C3 [K03990]
  C5 (113486471): complement C5 isoform X1 [K03994]
  FASLG (113483045): tumor necrosis factor ligand superfamily member 6 [K04389]
  113481795: tumor necrosis factor receptor superfamily member 6-like [K04390]
  113482526: caspase-8-like [K04398; EC 3.4.22.61]
  113482527: caspase-8-like [K04398; EC 3.4.22.61]
  CASP9 (113487796): caspase-9 isoform X1 [K04399; EC 3.4.22.62]
  TAB1 (113487745): TGF-beta-activated kinase 1 and MAP3K7-binding protein 1 [K04403]
  TAB2 (113478283): TGF-beta-activated kinase 1 and MAP3K7-binding protein 2 [K04404]
  MAP3K7 (113478050): mitogen-activated protein kinase kinase kinase 7 isoform X1 [K04427; EC 2.7.11.25]
  JAK2 (113490376): tyrosine-protein kinase JAK2 [K04447; EC 2.7.10.2]
  AKT3 (113477826): RAC-gamma serine/threonine-protein kinase isoform X1 [K04456; EC 2.7.11.1]
  AKT1 (113480539): RAC-alpha serine/threonine-protein kinase [K04456; EC 2.7.11.1]
  AKT2 (113490822): RAC-beta serine/threonine-protein kinase [K04456; EC 2.7.11.1]
  CHUK (113481883): inhibitor of nuclear factor kappa-B kinase subunit alpha [K04467; EC 2.7.11.10]
  113488139: interleukin-1 beta-like [K04519]
  IFNG (113491294): interferon gamma [K04687]
  BID (113489093): BH3 interacting domain death agonist [K04726]
  MYD88 (113476914): myeloid differentiation primary response protein MyD88 [K04729]
  IRAK4 (113475900): interleukin-1 receptor-associated kinase 4 isoform X1 [K04733; EC 2.7.11.1]
  NFKBIA (113480478): NF-kappa-B inhibitor alpha [K04734]
  IFNAR1 (113479018): interferon receptor 1 [K05130]
  IFNAR2 (113477658): interferon receptor 2 [K05131]
  IFNGR1 (113478368): interferon gamma receptor 1 [K05132]
  IFNGR2 (113477857): interferon gamma receptor 2 [K05133]
  TNFRSF14 (113487875): tumor necrosis factor receptor superfamily member 14 [K05152]
  TLR3 (113479261): toll-like receptor 3 [K05401]
  IL6 (113476314): interleukin-6 [K05405]
  IL12A (113483415): interleukin-12 subunit alpha [K05406]
  TBK1 (113491384): serine/threonine-protein kinase TBK1 [K05410; EC 2.7.11.10]
  113490068: interferon kappa-like [K05414]
  IFNK (113490202): interferon kappa [K05414]
  IL12B (113485246): interleukin-12 subunit beta [K05425]
  113490724: ATP-binding cassette, subfamily B (MDR/TAP), member 2 [K05653; EC 7.4.2.14]
  SRC (113487500): proto-oncogene tyrosine-protein kinase Src isoform X1 [K05704; EC 2.7.10.2]
  TICAM1 (113489409): toll-like receptor adapter molecule 1 [K05842]
  SYK (113490089): tyrosine-protein kinase SYK [K05855; EC 2.7.10.2]
  NECTIN1 (113488445): poliovirus receptor-related protein 1 [K06081]
  PPP1CB (113478943): serine/threonine-protein phosphatase PP1-beta catalytic subunit isoform X1 [K06269; EC 3.1.3.16]
  PPP1CC (113486130): serine/threonine-protein phosphatase PP1-gamma catalytic subunit [K06269; EC 3.1.3.16]
  ITGB3 (113489245): integrin beta-3 [K06493]
  113490617: class I histocompatibility antigen, F10 alpha chain-like [K06751]
  MTOR (113487804): serine/threonine-protein kinase mTOR isoform X1 [K07203; EC 2.7.11.1]
  TSC1 (113486658): hamartin isoform X1 [K07206]
  TSC2 (113485670): tuberin isoform X1 [K07207]
  RHEB (113477285): GTP-binding protein Rheb [K07208]
  IKBKB (113488090): inhibitor of nuclear factor kappa-B kinase subunit beta [K07209; EC 2.7.11.10]
  IKBKE (113488792): inhibitor of nuclear factor kappa-B kinase subunit epsilon [K07211; EC 2.7.11.10]
  PTPN11 (113485966): tyrosine-protein phosphatase non-receptor type 11 [K07293; EC 3.1.3.48]
  113487880: tyrosine-protein phosphatase non-receptor type 11 [K07293; EC 3.1.3.48]
  B2M (113483775): beta-2-microglobulin [K08055]
  PDIA3 (113483949): protein disulfide-isomerase A3 [K08056; EC 5.3.4.1]
  CALR3 (113489288): calreticulin [K08057]
  113476288: cytochrome c [K08738]
  POU2F1 (113476927): POU domain transcription factor, class 2 [K09364]
  POU2F3 (113488521): POU domain transcription factor, class 2 [K09364]
  IRF7 (113480983): interferon regulatory factor 7 [K09447]
  TRAF5 (113478255): TNF receptor-associated factor 5 [K09849]
  113483848: protein PML-like [K10054; EC 2.3.2.-]
  PML (113483936): protein PML [K10054; EC 2.3.2.-]
  113479805: toll-like receptor 2 type-1 [K10159]
  TLR2 (113479806): toll-like receptor 2 [K10159]
  JAK1 (113482681): tyrosine-protein kinase JAK1 isoform X1 [K11217; EC 2.7.10.2]
  TYK2 (113490519): non-receptor tyrosine-protein kinase TYK2 isoform X1 [K11219; EC 2.7.10.2]
  STAT1 (113482458): signal transducer and activator of transcription 1 [K11220]
  RIGI (113490198): ATP-dependent RNA helicase DDX58 [K12646; EC 5.6.2.6]
  IFIH1 (113482120): interferon-induced helicase C domain-containing protein 1 [K12647; EC 5.6.2.6]
  MAVS (113479367): mitochondrial antiviral-signaling protein [K12648]
  STING1 (113485185): stimulator of interferon genes protein [K12654]
  CARD9 (113486525): caspase recruitment domain-containing protein 9 [K12794]
  ALYREF (113486983): THO complex subunit 4 [K12881]
  SRSF1 (113487284): LOW QUALITY PROTEIN: serine/arginine-rich splicing factor 1 [K12890]
  SRSF3 (113489009): serine/arginine-rich splicing factor 3 [K12892]
  113480531: serine/arginine-rich splicing factor 5-like [K12893]
  SRSF5 (113480764): serine/arginine-rich splicing factor 5 isoform X1 [K12893]
  SRSF4 (113488358): serine/arginine-rich splicing factor 4 isoform X1 [K12893]
  SRSF6 (113490662): serine/arginine-rich splicing factor 6 [K12893]
  SRSF7 (113478181): serine/arginine-rich splicing factor 7 isoform X1 [K12896]
  BAK1 (113489021): bcl-2 homologous antagonist/killer isoform X1 [K14021]
  SRPK1 (113489035): SRSF protein kinase 1 [K15409; EC 2.7.11.1]
  113491430: inhibitor of apoptosis protein [K16060]
  EIF2AK2 (113478166): interferon-induced, double-stranded RNA-activated protein kinase isoform X1 [K16195; EC 2.7.11.1]
  CGAS (113478379): cyclic GMP-AMP synthase [K17834; EC 2.7.7.86]
  HCFC2 (113490439): host cell factor 2 [K27390]
  TAPBPL (113486775): tapasin-related protein [K28445]
